DNA replication in Vidua chalybeata

Class: Genetic information processing. Proteins placed by automatic annotation (unreviewed entries).

Member: ribonucleoside-diphosphate reductase (EC 1.17.4.1). Genes: Rrm1_1 (VIDCHA_R08319, A0A851KRX7)
  a 2'-deoxyribonucleoside 5'-diphosphate + [thioredoxin]-disulfide + H2O = a ribonucleoside 5'-diphosphate + [thioredoxin]-dithiol [RHEA:23252]
